Organism: Leersia perrieri
Source: PlantRegMap
Method: promoter scan with the factor's binding motif, no further support

Genes with the motif in their promoter (161):
EPlLPEG00000000159, EPlLPEG00000000241, EPlLPEG00000000723, EPlLPEG00000000792, EPlLPEG00000000989, EPlLPEG00000001041, EPlLPEG00000001553, EPlLPEG00000001721, EPlLPEG00000001727, EPlLPEG00000001734, EPlLPEG00000001774, LPERR01G02060, LPERR01G04540, LPERR01G07150, LPERR01G07190, LPERR01G07510, LPERR01G09960, LPERR01G15100, LPERR01G15600, LPERR01G16010, LPERR01G17360, LPERR01G18180, LPERR01G18740, LPERR01G23850, LPERR01G24400,
LPERR01G29200, LPERR01G29270, LPERR01G29760, LPERR01G32110, LPERR01G32360, LPERR01G35360, LPERR01G37170, LPERR01G38250, LPERR01G40020, LPERR02G00130, LPERR02G04000, LPERR02G04660, LPERR02G07290, LPERR02G07980, LPERR02G08320, LPERR02G09530, LPERR02G10320, LPERR02G12070, LPERR02G14270, LPERR02G15920, LPERR02G22730, LPERR02G26050, LPERR02G28480, LPERR02G29990, LPERR02G31990,
LPERR03G00620, LPERR03G03760, LPERR03G03770, LPERR03G04220, LPERR03G05680, LPERR03G10210, LPERR03G10360, LPERR03G16050, LPERR03G20990, LPERR03G21820, LPERR03G24030, LPERR03G24960, LPERR03G28110, LPERR03G28560, LPERR03G29290, LPERR04G01780, LPERR04G05890, LPERR04G07520, LPERR04G08870, LPERR04G16710, LPERR04G17410, LPERR04G17420, LPERR04G18590, LPERR04G25970, LPERR05G00860,
LPERR05G03200, LPERR05G03430, LPERR05G04740, LPERR05G04850, LPERR05G08220, LPERR05G11380, LPERR05G11510, LPERR05G14580, LPERR05G15870, LPERR05G16000, LPERR05G18790, LPERR06G02180, LPERR06G06760, LPERR06G06910, LPERR06G08470, LPERR06G12340, LPERR06G12770, LPERR06G13500, LPERR06G13900, LPERR06G14840, LPERR06G16810, LPERR06G18440, LPERR06G19100, LPERR06G21430, LPERR07G02240,
LPERR07G02530, LPERR07G02920, LPERR07G04080, LPERR07G07880, LPERR07G10140, LPERR07G10340, LPERR07G12890, LPERR07G19630, LPERR08G00470, LPERR08G02830, LPERR08G03250, LPERR08G04280, LPERR08G05750, LPERR08G08130, LPERR08G08640, LPERR08G08840, LPERR08G10690, LPERR08G11740, LPERR08G12540, LPERR08G17700, LPERR08G18050, LPERR08G20270, LPERR08G20280, LPERR08G20680, LPERR09G00180,
LPERR09G00190, LPERR09G01200, LPERR09G02820, LPERR09G02830, LPERR09G07430, LPERR09G13490, LPERR09G15230, LPERR10G00740, LPERR10G03250, LPERR10G05560, LPERR10G07080, LPERR10G07770, LPERR10G08190, LPERR10G08960, LPERR10G10260, LPERR10G12600, LPERR10G12670, LPERR10G14230, LPERR10G14530, LPERR11G03040, LPERR11G04710, LPERR11G04920, LPERR11G05620, LPERR11G08080, LPERR11G14700,
LPERR11G14710, LPERR11G14780, LPERR12G01990, LPERR12G02770, LPERR12G03440, LPERR12G03850, LPERR12G05590, LPERR12G05690, LPERR12G06840, LPERR12G07960, LPERR12G15640

Regulon: LPERR08G17180 targets
